1,6-anhydro-N-acetylmuramate degradation in Mucilaginibacter rubeus

Class: Amino-sugar metabolism. Proteins placed by automatic annotation (unreviewed entries).

Member: anhydro-N-acetylmuramic acid kinase (EC 2.7.1.170). Genes: anmK (DEO27_022770, A0A5C1I9F3)
  1,6-anhydro-N-acetyl-beta-muramate + ATP + H2O = N-acetyl-D-muramate 6-phosphate + ADP + H(+) [RHEA:24952]
